Organism: Hypericibacter adhaerens. Proteins placed by automatic annotation (unreviewed entries).

Member: enoyl-[acyl-carrier-protein] reductase (NADH) (EC 1.3.1.9). Genes: fabI (FRZ61_08750, A0A5J6MW78), FRZ61_37730 (A0A5J6N3B0)
  a 2,3-saturated acyl-[ACP] + NAD(+) = a (2E)-enoyl-[ACP] + NADH + H(+) [RHEA:10240]
Member: beta-ketoacyl-[acyl-carrier-protein] synthase III (EC 2.3.1.180). Genes: fabH (FRZ61_26370, A0A5J6N176)
  malonyl-[ACP] + acetyl-CoA + H(+) = 3-oxobutanoyl-[ACP] + CO2 + CoA [RHEA:12080]
Member: 3-oxoacyl-[acyl-carrier-protein] reductase (EC 1.1.1.100). Genes: fabG (FRZ61_30920, A0A5J6N0Z8)
  a (3R)-hydroxyacyl-[ACP] + NADP(+) = a 3-oxoacyl-[ACP] + NADPH + H(+) [RHEA:17397]
Member: beta-ketoacyl-[acyl-carrier-protein] synthase I (EC 2.3.1.41); beta-ketoacyl-[acyl-carrier-protein] synthase II (EC 2.3.1.179). Genes: FRZ61_30900 (A0A5J6N2E2)
  a fatty acyl-[ACP] + malonyl-[ACP] + H(+) = a 3-oxoacyl-[ACP] + holo-[ACP] + CO2 [RHEA:22836]
  (9Z)-hexadecenoyl-[ACP] + malonyl-[ACP] + H(+) = 3-oxo-(11Z)-octadecenoyl-[ACP] + holo-[ACP] + CO2 [RHEA:55040]
Other members. Genes: accB (FRZ61_14310, A0A5J6MV31), acpP (FRZ61_29360, A0A5J6N008), acpP (FRZ61_30910, A0A5J6N7Q5)

Pathway: fatty acid biosynthesis (lipid metabolism) in Hypericibacter adhaerens.
